One subsystem of 52773.3 (emmamglass/PATHGENN), a genome-scale metabolic model of Schaalia meyeri: 8 reactions and 10 genes.
The model file names no subsystems; reactions are grouped by the subsystem or pathway that their identifiers have in BiGG, VMH, KEGG or MetaCyc, so a group may be only a fragment of its pathway.
Gene identifiers with a prefix, such as dau:Daud_2046, appear to be sequence matches in KEGG and can belong to other species.

reaction | equation | compartment | EC | gene rule | PMID
5'-deoxy-5-fluorocytidine aminohydrolase | 5'-Deoxy-5-fluorocytidine + H2O + H+ <-> Doxifluridine + NH3 | cytosol | 3.5.4.5 | dau:Daud_2046 or amy:ADJ76_00705 | -
5'-deoxy-5-fluorouridine:phosphate deoxy-alpha-D-ribosyltransferase | 5-FU + 5-Deoxyribose-1-phosphate -> Phosphate + Doxifluridine | cytosol | 2.4.2.4 | amy:ADJ76_00710 | -
5-fluorodeoxyuridine:phosphate deoxy-alpha-D-ribosyltransferase | deoxyribose-1-phosphate + 5-FU -> Floxuridine + Phosphate | cytosol | 2.4.2.4 | amy:ADJ76_00710 | -
6-Methylthiopurine 5'-Monophosphate Ribonucleotide:Diphosphate Phospho-D-Ribosyltransferase | 6-Methylmercaptopurine + PRPP <-> 6-Methylthioinosine-5'-monophosphate + PPi + H+ | cytosol | 2.4.2.8 | amy:ADJ76_06480 | -
6-Thioinosine 5'-Monophosphate:Diphosphate Phospho-D-Ribosyltransferase | Mercaptopurine + PRPP <-> 6-Thioinosine 5'-monophosphate + PPi + H+ | cytosol | 2.4.2.8 | amy:ADJ76_06480 | -
6-thioinosine 5'-monophosphate:NAD+ oxidoreductase | 6-Thioinosine 5'-monophosphate + H2O + NAD <-> 6-Thioxanthine 5'-monophosphate + NADH + H+ | cytosol | 1.1.1.205 | amy:ADJ76_00650 or amy:ADJ76_00670 or dda:Dd703_2729 | -
6-Thioxanthine 5'-Monophosphate:L-Glutamine Amido-Ligase (Amp-Forming) | H2O + ATP + L-Glutamine + 6-Thioxanthine 5'-monophosphate <-> 6-Thioguanosine monophosphate + PPi + AMP + L-Glutamate + 3 H+ | cytosol | 6.3.5.2 | aaci:ASQ49_03360 or amy:ADJ76_05745 or amy:ADJ76_05125 | -
6-Thioguanosine Monophosphate:Diphosphate Phospho-D-Ribosyltransferase | Thioguanine + PRPP <-> PPi + H+ + 6-Thioguanosine monophosphate | cytosol | 2.4.2.8 | amy:ADJ76_06480 | -

Subsystem: Drug metabolism - other enzymes